Fatty acid activation in Chromobacterium violaceum ATCC 12472
Subsystem of EMBL GEMs Chromobacterium violaceum ATCC 12472, a genome-scale metabolic model of Chromobacterium violaceum ATCC 12472. It holds 3 reactions and 2 genes.
The model file names no subsystems; reactions are grouped by the subsystem or pathway that their identifiers have in BiGG, VMH, KEGG or MetaCyc, so a group may be only a fragment of its pathway.

1. Fatty acid  CoA ligase  hexadecanoate, EC 6.2.1.3
   ATP + Coenzyme A + Hexadecanoate (n-C16:0) -> AMP + Palmitoyl-CoA (n-C16:0CoA) + Diphosphate  (cytosol)
   Genes: CV_RS08720 or CV_RS20020

2. Fatty acid  CoA ligase  hexadecenoate
   ATP + Coenzyme A + Hexadecenoate (n-C16:1) -> AMP + Hexadecenoyl-CoA (n-C16:1CoA) + Diphosphate  (cytosol)
   Genes: CV_RS08720

3. Fatty acid  CoA ligase  octadecenoate
   ATP + Coenzyme A + Octadecenoate (n-C18:1) -> AMP + Octadecenoyl-CoA (n-C18:1CoA) + Diphosphate  (cytosol)
   Genes: CV_RS08720

Genes: CV_RS08720, CV_RS20020